Myo-inositol biosynthesis in Strix occidentalis caurina

Class: Polyol metabolism. Proteins placed by automatic annotation (unreviewed entries).

Sub-pathway: myo-inositol from D-glucose 6-phosphate
Step 1 of 2: inositol-3-phosphate synthase (EC 5.5.1.4). Genes: ENSSOCG00000001500.1 (A0A8D0EIK6)
  D-glucose 6-phosphate = 1D-myo-inositol 3-phosphate [RHEA:10716]
